MapMan bin: Protein homeostasis > ubiquitin-proteasome system > 26S proteasome > 19S regulatory particle > lid subcomplex > regulatory component RPN8
Species: Oryza sativa Japonica Group
Database: MapMan bin assignment (MapMan store resource 541)
Identifier: 19.2.5.2.2.5
Parent bin: Protein homeostasis > ubiquitin-proteasome system > 26S proteasome > 19S regulatory particle > lid subcomplex

Genes assigned to this bin (1):
- LOC4337291 (26S proteasome non-ATPase regulatory subunit 7 homolog A)
